Methane metabolism in unclassified Bilophila (metagenomic species pangenome msp_1076)
Subsystem of Gut microbiome atlas model msp_1076, a genome-scale metabolic model of unclassified Bilophila (metagenomic species pangenome msp_1076). It holds 5 reactions.
The model file names no subsystems; reactions are grouped by the subsystem or pathway that their identifiers have in BiGG, VMH, KEGG or MetaCyc, so a group may be only a fragment of its pathway.

- H2O + S-Formylglutathione => GSH + Formate + H+ in the cytosol. S-Formylglutathione hydrolase (EC 3.1.2.12), no gene assigned.
- NADP + Formate => NADPH + CO2 in the cytosol. Formate:NADP+ oxidoreductase (EC 1.2.1.43), no gene assigned.
- H2O + Formylmethanofuran <=> Formate + Methanofuran in the cytosol. rxn07849 (EC 1.2.99.5), no gene assigned.
- H2O + D-fructose-1,6-bisphosphate => Phosphate + H+ + D-fructose-6-phosphate in the cytosol. D-Fructose-1,6-bisphosphate 1-phosphohydrolase (EC 3.1.3.11), no gene assigned.
- D-fructose-1,6-bisphosphate <=> Glycerone-phosphate + Glyceraldehyde3-phosphate in the cytosol. D-Fructose-1,6-bisphosphate D-glyceraldehyde-3-phosphate-lyase (EC 4.1.2.13), no gene assigned.